# Lipid metabolism > lipid trafficking > endoplasmic reticulum-plastid lipid transfer > TGD lipid importer complex > substrate binding component TGD2

Organism: Vaccinium macrocarpon
Source: MapMan bin assignment (PLAZA 5.0)

Genes assigned to this bin (2):
- vmacro12410
- vmacro13897

Identifier: 5.8.2.2.2
Parent bin: Lipid metabolism > lipid trafficking > endoplasmic reticulum-plastid lipid transfer > TGD lipid importer complex
